Protein homeostasis > protein quality control > smallHsp holdase chaperone activities > class-C-V protein
Olea europaea, MapMan bin assignment (PLAZA 5.0)

Identifier: 19.1.8.5
Parent bin: Protein homeostasis > protein quality control > smallHsp holdase chaperone activities

Genes assigned to this bin (1):
- Oeu037358.1
